FANhyb_rscf00000035.1.g00010.1 targets
Fragaria x ananassa, PlantRegMap

Method: promoter scan with the factor's binding motif, no further support

Genes with the motif in their promoter (414):
FANhyb_icon00000106_a.1.g00001.1, FANhyb_icon00000111_a.1.g00001.1, FANhyb_icon00000192_a.1.g00001.1, FANhyb_icon00000199_a.1.g00001.1, FANhyb_icon00000201_a.1.g00001.1, FANhyb_icon00000299_a.1.g00001.1, FANhyb_icon00000406_a.1.g00001.1, FANhyb_icon00000430_a.1.g00001.1, FANhyb_icon00000561_a.1.g00001.1, FANhyb_icon00000635_a.1.g00001.1, FANhyb_icon00000683_a.1.g00001.1, FANhyb_icon00000708_a.1.g00001.1, FANhyb_icon00000795_a.1.g00001.1, FANhyb_icon00000999_a.1.g00001.1, FANhyb_icon00001124_a.1.g00001.1, FANhyb_icon00001126_a.1.g00001.1, FANhyb_icon00001247_a.1.g00001.1, FANhyb_icon00001383_a.1.g00001.1, FANhyb_icon00001580_a.1.g00001.1, FANhyb_icon00001663_a.1.g00001.1, FANhyb_icon00001675_a.1.g00001.1, FANhyb_icon00001732_a.1.g00001.1, FANhyb_icon00001951_a.1.g00001.1, FANhyb_icon00002259_a.1.g00001.1, FANhyb_icon00002471_a.1.g00001.1,
FANhyb_icon00002650_a.1.g00001.1, FANhyb_icon00002755_a.1.g00001.1, FANhyb_icon00002855_a.1.g00001.1, FANhyb_icon00002876_a.1.g00001.1, FANhyb_icon00003163_a.1.g00001.1, FANhyb_icon00003291_a.1.g00001.1, FANhyb_icon00003427_a.1.g00001.1, FANhyb_icon00003532_a.1.g00001.1, FANhyb_icon00003582_a.1.g00001.1, FANhyb_icon00003665_a.1.g00001.1, FANhyb_icon00003910_a.1.g00001.1, FANhyb_icon00004021_a.1.g00001.1, FANhyb_icon00004083_a.1.g00001.1, FANhyb_icon00004154_a.1.g00001.1, FANhyb_icon00004183_a.1.g00001.1, FANhyb_icon00004218_a.1.g00001.1, FANhyb_icon00004301_a.1.g00001.1, FANhyb_icon00004495_a.1.g00002.1, FANhyb_icon00004771_a.1.g00001.1, FANhyb_icon00004855_a.1.g00001.1, FANhyb_icon00005171_a.1.g00001.1, FANhyb_icon00005527_a.1.g00001.1, FANhyb_icon00005551_a.1.g00001.1, FANhyb_icon00005578_a.1.g00001.1, FANhyb_icon00005647_a.1.g00001.1,
FANhyb_icon00005852_a.1.g00001.1, FANhyb_icon00006091_a.1.g00001.1, FANhyb_icon00006293_a.1.g00001.1, FANhyb_icon00006544_a.1.g00001.1, FANhyb_icon00006639_a.1.g00001.1, FANhyb_icon00007518_a.1.g00001.1, FANhyb_icon00007532_a.1.g00001.1, FANhyb_icon00007726_a.1.g00001.1, FANhyb_icon00008083_a.1.g00001.1, FANhyb_icon00008398_a.1.g00001.1, FANhyb_icon00008453_a.1.g00001.1, FANhyb_icon00008477_a.1.g00002.1, FANhyb_icon00008634_a.1.g00001.1, FANhyb_icon00008747_a.1.g00001.1, FANhyb_icon00008804_a.1.g00001.1, FANhyb_icon00009827_a.1.g00001.1, FANhyb_icon00010025_a.1.g00001.1, FANhyb_icon00010508_a.1.g00001.1, FANhyb_icon00010669_a.1.g00001.1, FANhyb_icon00010852_a.1.g00001.1, FANhyb_icon00011074_a.1.g00001.1, FANhyb_icon00011803_a.1.g00001.1, FANhyb_icon00012040_a.1.g00001.1, FANhyb_icon00013879_a.1.g00001.1, FANhyb_icon00013908_a.1.g00001.1,
FANhyb_icon00013964_a.1.g00001.1, FANhyb_icon00014773_a.1.g00001.1, FANhyb_icon00015063_a.1.g00001.1, FANhyb_icon00015485_a.1.g00001.1, FANhyb_icon00015996_a.1.g00001.1, FANhyb_icon00016777_a.1.g00002.1, FANhyb_icon00017391_a.1.g00001.1, FANhyb_icon00018020_a.1.g00001.1, FANhyb_icon00020160_a.1.g00001.1, FANhyb_icon00020341_a.1.g00002.1, FANhyb_icon00020428_a.1.g00001.1, FANhyb_icon00020504_a.1.g00001.1, FANhyb_icon00021269_a.1.g00001.1, FANhyb_icon00022685_a.1.g00001.1, FANhyb_icon00023238_a.1.g00001.1, FANhyb_icon00023759_a.1.g00001.1, FANhyb_icon00024753_a.1.g00001.1, FANhyb_icon00025287_a.1.g00001.1, FANhyb_icon00025870_a.1.g00001.1, FANhyb_icon00026139_a.1.g00001.1, FANhyb_icon00027587_a.1.g00001.1, FANhyb_icon00030913_a.1.g00001.1, FANhyb_icon00032279_a.1.g00001.1, FANhyb_icon00033007_a.1.g00001.1, FANhyb_icon00035201_a.1.g00001.1,
FANhyb_icon00041488_a.1.g00001.1, FANhyb_icon00041488_a.1.g00002.1, FANhyb_icon00042998_a.1.g00001.1, FANhyb_icon00046031_a.1.g00001.1, FANhyb_icon18515017_s.1.g00001.1, FANhyb_icon19024335_o.1.g00001.1, FANhyb_icon19752023_s.1.g00001.1, FANhyb_icon19845485_s.1.g00001.1, FANhyb_icon19919885_s.1.g00001.1, FANhyb_icon20173029_s.1.g00001.1, FANhyb_icon20227833_s.1.g00001.1, FANhyb_icon20261795_s.1.g00001.1, FANhyb_icon20422127_s.1.g00001.1, FANhyb_icon20431377_s.1.g00001.1, FANhyb_icon20643592_s.1.g00001.1, FANhyb_iscf00359737_s.1.g00001.1, FANhyb_iscf00387171_2_s.1.g00001.1, FANhyb_rscf00000002.1.g00017.1, FANhyb_rscf00000002.1.g00029.1, FANhyb_rscf00000002.1.g00030.1, FANhyb_rscf00000003.1.g00011.1, FANhyb_rscf00000005.1.g00027.1, FANhyb_rscf00000005.1.g00051.1, FANhyb_rscf00000006.1.g00013.1, FANhyb_rscf00000008.1.g00026.1,
FANhyb_rscf00000009.1.g00026.1, FANhyb_rscf00000010.1.g00036.1, FANhyb_rscf00000011.1.g00038.1, FANhyb_rscf00000021.1.g00026.1, FANhyb_rscf00000021.1.g00027.1, FANhyb_rscf00000024.1.g00009.1, FANhyb_rscf00000024.1.g00022.1, FANhyb_rscf00000025.1.g00003.1, FANhyb_rscf00000025.1.g00027.1, FANhyb_rscf00000026.1.g00013.1, FANhyb_rscf00000027.1.g00008.1, FANhyb_rscf00000027.1.g00009.1, FANhyb_rscf00000033.1.g00018.1, FANhyb_rscf00000039.1.g00001.1, FANhyb_rscf00000041.1.g00022.1, FANhyb_rscf00000043.1.g00014.1, FANhyb_rscf00000046.1.g00010.1, FANhyb_rscf00000048.1.g00017.1, FANhyb_rscf00000056.1.g00005.1, FANhyb_rscf00000056.1.g00011.1, FANhyb_rscf00000059.1.g00014.1, FANhyb_rscf00000064.1.g00004.1, FANhyb_rscf00000064.1.g00011.1, FANhyb_rscf00000065.1.g00005.1, FANhyb_rscf00000075.1.g00025.1,
FANhyb_rscf00000079.1.g00013.1, FANhyb_rscf00000082.1.g00020.1, FANhyb_rscf00000096.1.g00010.1, FANhyb_rscf00000098.1.g00009.1, FANhyb_rscf00000103.1.g00018.1, FANhyb_rscf00000107.1.g00010.1, FANhyb_rscf00000110.1.g00004.1, FANhyb_rscf00000121.1.g00006.1, FANhyb_rscf00000123.1.g00011.1, FANhyb_rscf00000131.1.g00002.1, FANhyb_rscf00000131.1.g00019.1, FANhyb_rscf00000142.1.g00013.1, FANhyb_rscf00000144.1.g00003.1, FANhyb_rscf00000148.1.g00002.1, FANhyb_rscf00000151.1.g00010.1, FANhyb_rscf00000152.1.g00011.1, FANhyb_rscf00000154.1.g00009.1, FANhyb_rscf00000154.1.g00017.1, FANhyb_rscf00000157.1.g00003.1, FANhyb_rscf00000157.1.g00013.1, FANhyb_rscf00000161.1.g00014.1, FANhyb_rscf00000168.1.g00002.1, FANhyb_rscf00000168.1.g00003.1, FANhyb_rscf00000173.1.g00015.1, FANhyb_rscf00000173.1.g00016.1,
FANhyb_rscf00000180.1.g00005.1, FANhyb_rscf00000181.1.g00007.1, FANhyb_rscf00000182.1.g00002.1, FANhyb_rscf00000186.1.g00002.1, FANhyb_rscf00000186.1.g00003.1, FANhyb_rscf00000198.1.g00001.1, FANhyb_rscf00000203.1.g00007.1, FANhyb_rscf00000203.1.g00012.1, FANhyb_rscf00000210.1.g00012.1, FANhyb_rscf00000211.1.g00001.1, FANhyb_rscf00000219.1.g00018.1, FANhyb_rscf00000233.1.g00006.1, FANhyb_rscf00000235.1.g00020.1, FANhyb_rscf00000252.1.g00002.1, FANhyb_rscf00000255.1.g00002.1, FANhyb_rscf00000255.1.g00003.1, FANhyb_rscf00000261.1.g00010.1, FANhyb_rscf00000277.1.g00012.1, FANhyb_rscf00000280.1.g00009.1, FANhyb_rscf00000282.1.g00015.1, FANhyb_rscf00000293.1.g00001.1, FANhyb_rscf00000299.1.g00001.1, FANhyb_rscf00000316.1.g00006.1, FANhyb_rscf00000323.1.g00008.1, FANhyb_rscf00000338.1.g00008.1,
FANhyb_rscf00000341.1.g00006.1, FANhyb_rscf00000341.1.g00011.1, FANhyb_rscf00000361.1.g00001.1, FANhyb_rscf00000370.1.g00005.1, FANhyb_rscf00000383.1.g00002.1, FANhyb_rscf00000386.1.g00003.1, FANhyb_rscf00000390.1.g00002.1, FANhyb_rscf00000390.1.g00005.1, FANhyb_rscf00000400.1.g00007.1, FANhyb_rscf00000401.1.g00007.1, FANhyb_rscf00000404.1.g00012.1, FANhyb_rscf00000406.1.g00002.1, FANhyb_rscf00000415.1.g00010.1, FANhyb_rscf00000424.1.g00007.1, FANhyb_rscf00000425.1.g00011.1, FANhyb_rscf00000431.1.g00007.1, FANhyb_rscf00000433.1.g00004.1, FANhyb_rscf00000440.1.g00002.1, FANhyb_rscf00000445.1.g00004.1, FANhyb_rscf00000446.1.g00011.1, FANhyb_rscf00000447.1.g00005.1, FANhyb_rscf00000458.1.g00008.1, FANhyb_rscf00000464.1.g00004.1, FANhyb_rscf00000466.1.g00002.1, FANhyb_rscf00000473.1.g00002.1,
FANhyb_rscf00000479.1.g00001.1, FANhyb_rscf00000489.1.g00010.1, FANhyb_rscf00000497.1.g00004.1, FANhyb_rscf00000500.1.g00004.1, FANhyb_rscf00000500.1.g00005.1, FANhyb_rscf00000516.1.g00003.1, FANhyb_rscf00000519.1.g00002.1, FANhyb_rscf00000525.1.g00002.1, FANhyb_rscf00000526.1.g00001.1, FANhyb_rscf00000540.1.g00003.1, FANhyb_rscf00000540.1.g00004.1, FANhyb_rscf00000560.1.g00001.1, FANhyb_rscf00000564.1.g00004.1, FANhyb_rscf00000565.1.g00002.1, FANhyb_rscf00000573.1.g00006.1, FANhyb_rscf00000579.1.g00010.1, FANhyb_rscf00000582.1.g00006.1, FANhyb_rscf00000586.1.g00006.1, FANhyb_rscf00000629.1.g00004.1, FANhyb_rscf00000629.1.g00006.1, FANhyb_rscf00000630.1.g00003.1, FANhyb_rscf00000645.1.g00002.1, FANhyb_rscf00000653.1.g00002.1, FANhyb_rscf00000659.1.g00005.1, FANhyb_rscf00000670.1.g00001.1,
FANhyb_rscf00000672.1.g00006.1, FANhyb_rscf00000675.1.g00002.1, FANhyb_rscf00000678.1.g00004.1, FANhyb_rscf00000682.1.g00007.1, FANhyb_rscf00000684.1.g00008.1, FANhyb_rscf00000702.1.g00003.1, FANhyb_rscf00000704.1.g00003.1, FANhyb_rscf00000730.1.g00006.1, FANhyb_rscf00000733.1.g00003.1, FANhyb_rscf00000744.1.g00007.1, FANhyb_rscf00000749.1.g00005.1, FANhyb_rscf00000753.1.g00005.1, FANhyb_rscf00000754.1.g00003.1, FANhyb_rscf00000758.1.g00001.1, FANhyb_rscf00000772.1.g00001.1, FANhyb_rscf00000801.1.g00005.1, FANhyb_rscf00000806.1.g00010.1, FANhyb_rscf00000819.1.g00006.1, FANhyb_rscf00000840.1.g00004.1, FANhyb_rscf00000863.1.g00002.1, FANhyb_rscf00000890.1.g00001.1, FANhyb_rscf00000893.1.g00003.1, FANhyb_rscf00000904.1.g00005.1, FANhyb_rscf00000905.1.g00003.1, FANhyb_rscf00000917.1.g00004.1,
FANhyb_rscf00000934.1.g00001.1, FANhyb_rscf00000934.1.g00002.1, FANhyb_rscf00000956.1.g00006.1, FANhyb_rscf00000957.1.g00006.1, FANhyb_rscf00000967.1.g00004.1, FANhyb_rscf00000967.1.g00005.1, FANhyb_rscf00000967.1.g00006.1, FANhyb_rscf00000980.1.g00003.1, FANhyb_rscf00001020.1.g00004.1, FANhyb_rscf00001022.1.g00001.1, FANhyb_rscf00001022.1.g00002.1, FANhyb_rscf00001029.1.g00002.1, FANhyb_rscf00001030.1.g00004.1, FANhyb_rscf00001061.1.g00001.1, FANhyb_rscf00001085.1.g00003.1, FANhyb_rscf00001120.1.g00001.1, FANhyb_rscf00001126.1.g00004.1, FANhyb_rscf00001128.1.g00003.1, FANhyb_rscf00001131.1.g00001.1, FANhyb_rscf00001158.1.g00002.1, FANhyb_rscf00001190.1.g00002.1, FANhyb_rscf00001204.1.g00001.1, FANhyb_rscf00001233.1.g00001.1, FANhyb_rscf00001272.1.g00002.1, FANhyb_rscf00001290.1.g00002.1,
FANhyb_rscf00001291.1.g00003.1, FANhyb_rscf00001374.1.g00002.1, FANhyb_rscf00001409.1.g00002.1, FANhyb_rscf00001415.1.g00001.1, FANhyb_rscf00001437.1.g00002.1, FANhyb_rscf00001442.1.g00001.1, FANhyb_rscf00001471.1.g00001.1, FANhyb_rscf00001488.1.g00003.1, FANhyb_rscf00001527.1.g00003.1, FANhyb_rscf00001535.1.g00004.1, FANhyb_rscf00001539.1.g00002.1, FANhyb_rscf00001543.1.g00003.1, FANhyb_rscf00001584.1.g00001.1, FANhyb_rscf00001586.1.g00001.1, FANhyb_rscf00001586.1.g00002.1, FANhyb_rscf00001600.1.g00001.1, FANhyb_rscf00001625.1.g00002.1, FANhyb_rscf00001626.1.g00002.1, FANhyb_rscf00001652.1.g00002.1, FANhyb_rscf00001670.1.g00001.1, FANhyb_rscf00001674.1.g00001.1, FANhyb_rscf00001707.1.g00001.1, FANhyb_rscf00001751.1.g00005.1, FANhyb_rscf00001793.1.g00002.1, FANhyb_rscf00001827.1.g00001.1,
FANhyb_rscf00001827.1.g00002.1, FANhyb_rscf00001834.1.g00001.1, FANhyb_rscf00001858.1.g00001.1, FANhyb_rscf00001872.1.g00001.1, FANhyb_rscf00001896.1.g00001.1, FANhyb_rscf00001921.1.g00001.1, FANhyb_rscf00001921.1.g00002.1, FANhyb_rscf00001955.1.g00002.1, FANhyb_rscf00001968.1.g00001.1, FANhyb_rscf00002019.1.g00002.1, FANhyb_rscf00002126.1.g00001.1, FANhyb_rscf00002161.1.g00001.1, FANhyb_rscf00002193.1.g00001.1, FANhyb_rscf00002202.1.g00001.1, FANhyb_rscf00002209.1.g00001.1, FANhyb_rscf00002212.1.g00001.1, FANhyb_rscf00002267.1.g00002.1, FANhyb_rscf00002359.1.g00001.1, FANhyb_rscf00002372.1.g00001.1, FANhyb_rscf00002419.1.g00001.1, FANhyb_rscf00002520.1.g00002.1, FANhyb_rscf00002553.1.g00001.1, FANhyb_rscf00002597.1.g00001.1, FANhyb_rscf00002763.1.g00001.1, FANhyb_rscf00002782.1.g00001.1,
FANhyb_rscf00002817.1.g00001.1, FANhyb_rscf00002899.1.g00001.1, FANhyb_rscf00002902.1.g00001.1, FANhyb_rscf00003063.1.g00001.1, FANhyb_rscf00003066.1.g00001.1, FANhyb_rscf00003095.1.g00001.1, FANhyb_rscf00003098.1.g00001.1, FANhyb_rscf00003114.1.g00001.1, FANhyb_rscf00003168.1.g00001.1, FANhyb_rscf00003202.1.g00001.1, FANhyb_rscf00003276.1.g00001.1, FANhyb_rscf00003278.1.g00001.1, FANhyb_rscf00003378.1.g00002.1, FANhyb_rscf00003386.1.g00001.1, FANhyb_rscf00003409.1.g00001.1, FANhyb_rscf00003468.1.g00001.1, FANhyb_rscf00003480.1.g00001.1, FANhyb_rscf00003613.1.g00001.1, FANhyb_rscf00003639.1.g00001.1, FANhyb_rscf00003681.1.g00001.1, FANhyb_rscf00003690.1.g00002.1, FANhyb_rscf00003761.1.g00002.1, FANhyb_rscf00004023.1.g00001.1, FANhyb_rscf00004050.1.g00001.1, FANhyb_rscf00004202.1.g00002.1,
FANhyb_rscf00004241.1.g00001.1, FANhyb_rscf00004261.1.g00001.1, FANhyb_rscf00004363.1.g00001.1, FANhyb_rscf00004438.1.g00001.1, FANhyb_rscf00004467.1.g00001.1, FANhyb_rscf00004643.1.g00001.1, FANhyb_rscf00004668.1.g00001.1, FANhyb_rscf00004706.1.g00002.1, FANhyb_rscf00004832.1.g00001.1, FANhyb_rscf00005048.1.g00001.1, FANhyb_rscf00005289.1.g00001.1, FANhyb_rscf00005311.1.g00001.1, FANhyb_rscf00005457.1.g00001.1, FANhyb_rscf00005517.1.g00001.1, FANhyb_rscf00005577.1.g00001.1, FANhyb_rscf00005745.1.g00002.1, FANhyb_rscf00005750.1.g00001.1, FANhyb_rscf00005782.1.g00001.1, FANhyb_rscf00005802.1.g00001.1, FANhyb_rscf00005826.1.g00001.1, FANhyb_rscf00005950.1.g00002.1, FANhyb_rscf00006024.1.g00001.1, FANhyb_rscf00006076.1.g00001.1, FANhyb_rscf00006140.1.g00001.1, FANhyb_rscf00006145.1.g00001.1,
FANhyb_rscf00006196.1.g00001.1, FANhyb_rscf00006343.1.g00001.1, FANhyb_rscf00006387.1.g00001.1, FANhyb_rscf00006409.1.g00001.1, FANhyb_rscf00006410.1.g00001.1, FANhyb_rscf00006453.1.g00001.1, FANhyb_rscf00006601.1.g00001.1, FANhyb_rscf00006607.1.g00001.1, FANhyb_rscf00006852.1.g00001.1, FANhyb_rscf00007128.1.g00001.1, FANhyb_rscf00007281.1.g00001.1, FANhyb_rscf00007425.1.g00001.1, FANhyb_rscf00007427.1.g00001.1, FANhyb_rscf00007443.1.g00001.1
